Tetrahydrofolate biosynthesis in Aspergillus minisclerotigenes

Class: Cofactor biosynthesis. Proteins placed by automatic annotation (unreviewed entries).

Sub-pathway: 4-aminobenzoate from chorismate
Step 1 of 2: aminodeoxychorismate synthase (EC 2.6.1.85). Genes: BDV30DRAFT_221351 (A0A5N6INR4), BDV30DRAFT_246386 (A0A5N6JCF3)
  chorismate + L-glutamine = 4-amino-4-deoxychorismate + L-glutamate [RHEA:11672]

Sub-pathway: 7,8-dihydrofolate from 2-amino-4-hydroxy-6-hydroxymethyl-7,8-dihydropteridine diphosphate and 4-aminobenzoate
Step 1 of 2: dihydropteroate synthase (EC 2.5.1.15); 2-amino-4-hydroxy-6-hydroxymethyldihydropteridine diphosphokinase (EC 2.7.6.3); dihydroneopterin aldolase (EC 4.1.2.25). Genes: BDV30DRAFT_214702 (A0A5N6IXN0)
  (7,8-dihydropterin-6-yl)methyl diphosphate + 4-aminobenzoate = 7,8-dihydropteroate + diphosphate [RHEA:19949]
  6-hydroxymethyl-7,8-dihydropterin + ATP = (7,8-dihydropterin-6-yl)methyl diphosphate + AMP + H(+) [RHEA:11412]
  7,8-dihydroneopterin = 6-hydroxymethyl-7,8-dihydropterin + glycolaldehyde [RHEA:10540]

Not placed at a step:
Other members. Genes: BDV30DRAFT_127646 (A0A5N6J2Q9)
